Methionine biosynthesis in Wielerella bovis 08LB461

Genome GCF_022354425.1 (Betaproteobacteria); 6 of 10 orthologous groups present.

- ThrA, Homoserine dehydrogenase (COG0460; EC 1.1.1.3): MIS33_RS04940 (WP_249446456.1, 435 aa)
- MetC, Cystathionine gamma-synthase (COG0626; EC 2.5.1.48): MIS33_RS02000 (WP_249447141.1, 383 aa), MIS33_RS03050 (WP_249444574.1, 390 aa)
- MET2, Homoserine O-acetyltransferase (COG2021; EC 2.3.1.31): MIS33_RS04435 (WP_249446522.1, 376 aa)
- MET17, O-acetylhomoserine sulfhydrylase (COG2873; EC 2.5.1.49): MIS33_RS09430 (WP_249446619.1, 425 aa)
- MetE, Methionine synthase II (cobalamin-independent) (COG0620; EC 2.1.1.14): MIS33_RS03710 (WP_249443325.1, 760 aa), MIS33_RS06825 (WP_249447649.1, 381 aa), MIS33_RS08035 (WP_249447549.1, 363 aa)
- MetK, S-adenosylmethionine synthetase (COG0192; EC 2.5.1.6): MIS33_RS03765 (WP_249443336.1, 389 aa)
Not found in this genome: MetA (COG1897), MetH1 (COG0646), MetH2 (COG1410), MetK2 (COG1812)
